EMBL GEMs Bacillus solimangrovi GH2 4: Exchange and demand reactions
Organism: Bacillus solimangrovi GH2 4
151 reactions.

Boundary reactions, extracellular space, both ways: D-Glucose; H2O; 2',3'-Cyclic AMP; 2',3'-Cyclic CMP; 2',3'-Cyclic GMP; 2',3'-Cyclic UMP; 2-Dehydro-D-gluconate; H+; 2-Phosphoglycolate; L-Leucine; 3'-AMP; 3'-cmp; 3'-GMP; 3-Methylbutanoic acid; 3-Oxoadipate; L-alanine-D-glutamate-meso-2,6-diaminoheptanedioate; 3'-UMP; 4-Hydroxybenzaldehyde; L-Alanine; Chloride; L Arabinitol; Acetoacetate; Acetaldehyde; Acetate; Phosphate; Riboflavin; Adenosine; Ammonium; L-Malate; D-Alanyl-D-alanine; D-Alanine; L-Glutamine; Glycine; L-Serine; L-Arginine; Allantoin; Cys-Gly; Maltotriose; N-Acetyl-D-glucosamine(anhydrous)N-Acetylmuramic acid; Fe3+; L-Lysine; L-Phenylalanine; Potassium; L-Proline; Methanol; Butyrate (n-C4:0); Benzaldehyde; Benzoate; Calcium; 1,5-Diaminopentane; Citrate; Magnesium; Mn2+; Co2+; Zinc; Succinate; Formate; Oxalate; CO2; Cu2+; Cu+; O2; L-Glutamate; Cytidine; Decanoate (n-C10:0); Deoxycytidine; D-Lactate; Dimethyl sulfide; Dimethyl sulfoxide; D-Serine; D-Galacturonate; Octadecanoate (n-C18:0); Octadecenoate (n-C18:1); Tetradecanoate (n-C14:0); Ethanolamine; Ethanol; H2; Fe2+; D-Galactose; Reduced glutathione; D-Glucuronate; Glycerol 3-phosphate; D-Glyceraldehyde; Glycine betaine; Glycolate; Glycerol; Guanosine; Oxidized glutathione; Hydrogen peroxide; Guanine; Hydrogen sulfide; Protoheme; L-Histidine; 4-Hydroxyphenylacetate; Hypoxanthine; Hexanoate (n-C6:0); Taurine; L-Isoleucine; Indole; Myo-Inositol; Isethionate; Lactose; L-Lactate; Laminaribiose; Laminarin (n=30 repeat units, beta -1,3 glc); Maltoheptaose; Two linked disacharide pentapeptide murein units (uncrosslinked, middle of chain); Two disacharide linked murein units, pentapeptide crosslinked tetrapeptide (A2pm->D-ala) (middle of chain); Two disacharide linked murein units, pentapeptide corsslinked tripeptide (A2pm->A2pm) (middle of chain); Three linked disacharide pentapeptide murein units (uncrosslinked, middle of chain); Three disacharide linked murein units (pentapeptide crosslinked tetrapeptide (A2pm->D-ala) tetrapeptide corsslinked tetrapeptide (A2pm->D-ala)) (middle of chain); Two disacharide linked murein units, tetrapeptide corsslinked tetrapeptide (A2pm->D-ala) (middle of chain); Three disacharide linked murein units (tetrapeptide crosslinked tetrapeptide (A2pm->D-ala) & tetrapeptide corsslinked tetrapeptide (A2pm->D-ala)) (middle of chain); Two linked disacharide pentapeptide and tetrapeptide murein units (uncrosslinked, middle of chain); Two linked disacharide tetrapeptide murein units (uncrosslinked, middle of chain); Two linked disacharide tetrapeptide and tripeptide murein units (uncrosslinked, middle of chain); Two linked disacharide pentapeptide and tripeptide murein units (uncrosslinked, middle of chain); L-Methionine; L Methionine S oxide; L methionine R oxide; Undecaprenyl-diphospho-N-acetylmuramoyl-(N-acetylglucosamine)-L-ala-D-glu-meso-2,6-diaminopimeloyl-D-ala-D-ala; Undecaprenyl diphosphate; Nitrous oxide; Nitrogen; Nitrite; Nitrate; Nitric oxide; Uridine; Octanoate (n-C8:0); Propionate (n-C3:0); Phenylpropanoate; Pullulan (n=1200 repeat units, alpha-1,4 and alph-1,6 bounds); Pyruvate; Sulfate; Urate; L-Tryptophan; L-Tyrosine; L-Valine; Spermidine; Urea; Salmochelin-S4-Fe-III; Salmochelin-S4; Sulfur; Thymidine; Toluene; Trehalose; Undecaprenyl phosphate; Uracil; D-Xylose.
Boundary reactions, cytosol, leaves the system: 4-Hydroxy-benzyl alcohol; (2R,4S)-2-methyl-2,3,3,4-tetrahydroxytetrahydrofuran.